Organism: Rattus norvegicus
Category: Metabolite Pathway / Disease
Propagated by homology from SMP0000364

Reactions and transport
1. Adenosine triphosphate + Guanosine diphosphate <=> Adenosine diphosphate + Guanosine triphosphate; catalysed by Nucleoside diphosphate kinase 6 (Nme6); EC 2.7.4.6; in Cytoplasm
2. Guanosine triphosphate + Water => Guanosine diphosphate + Phosphate; catalysed by Ectonucleoside triphosphate diphosphohydrolase 8 (Entpd8); EC 3.6.1.5; in Cell Membrane
3. Adenosine monophosphate + Adenosine triphosphate => 2 Adenosine diphosphate; catalysed by Adenylate kinase isoenzyme 1 (Ak1); in Cytoplasm
4. Water + Diguanosine tetraphosphate => Guanosine monophosphate + Guanosine triphosphate; catalysed by Bis(5'-nucleosyl)-tetraphosphatase [asymmetrical] (Nudt2); EC 3.6.1.17; in Cytoplasm
5. Guanosine monophosphate + Adenosine triphosphate <=> Adenosine diphosphate + Guanosine diphosphate; catalysed by Guanylate kinase 1, isoform CRA_b (Guk1); EC 2.7.4.8; in Cytoplasm
6. Guanosine monophosphate + Pyrophosphate <=> Phosphoribosyl pyrophosphate + Guanine; catalysed by Adenine phosphoribosyltransferase (Aprt), Hypoxanthine-guanine phosphoribosyltransferase (Hprt1); EC 2.4.2.7; in Cytoplasm
7. Water + Guanine => Ammonia + Xanthine; catalysed by Guanine deaminase (Gda); EC 3.5.4.3; in Cytoplasm
8. Xanthine + Water + NAD => NADH + Uric acid; catalysed by Xanthine dehydrogenase/oxidase (Xdh); in Peroxisome
9. Guanosine monophosphate + Water => Guanosine + Phosphoric acid; catalysed by Cytosolic purine 5'-nucleotidase (Nt5dc2); EC 3.1.3.5; in Cytoplasm
10. Guanosine + Phosphate <=> Ribose 1-phosphate + Guanine; catalysed by Purine nucleoside phosphorylase (Pnp); EC 2.4.2.1; in Cytoplasm
11. Water + Guanosine diphosphate => Phosphate + Guanosine monophosphate; catalysed by Ectonucleoside triphosphate diphosphohydrolase 5 (Entpd5); in Endoplasmic Reticulum Membrane
12. Adenosine diphosphate ribose + Water => Adenosine monophosphate + D-Ribose 5-phosphate; catalysed by ADP-sugar pyrophosphatase (Nudt5); in Cytoplasm
13. Adenosine triphosphate + D-Ribose 5-phosphate <=> Adenosine monophosphate + Phosphoribosyl pyrophosphate; catalysed by Ribose-phosphate pyrophosphokinase 3 (Prps1); EC 2.7.6.1; in Cytoplasm
14. Glycine + 5-Phosphoribosylamine + Adenosine triphosphate => Adenosine diphosphate + Phosphate + Glycineamideribotide; catalysed by Trifunctional purine biosynthetic protein adenosine-3 (Gart); in Cytoplasm
15. 10-Formyltetrahydrofolate + Glycineamideribotide => 5'-Phosphoribosyl-N-formylglycinamide + Tetrahydrofolic acid; catalysed by Trifunctional purine biosynthetic protein adenosine-3 (Gart); in Cytoplasm
16. 5-amino-1-(5-phospho-D-ribosyl)imidazole-4-carboxylate <=> 5-Aminoimidazole ribonucleotide + Carbon dioxide; catalysed by Multifunctional protein ADE2 (Paics); in Cytoplasm
17. L-Aspartic acid + 5-amino-1-(5-phospho-D-ribosyl)imidazole-4-carboxylate + Adenosine triphosphate <=> SAICAR + Adenosine diphosphate + Phosphoric acid; catalysed by Multifunctional protein ADE2 (Paics); in Cytoplasm
18. SAICAR <=> Fumaric acid + AICAR; catalysed by Adenylosuccinate lyase (Adsl); EC 4.3.2.2; in Cytoplasm
19. AICAR + 10-Formyltetrahydrofolate <=> Tetrahydrofolic acid + Phosphoribosyl formamidocarboxamide; catalysed by Bifunctional purine biosynthesis protein PURH (Atic); in Cytoplasm
20. AICAR + Pyrophosphate <=> 5-Aminoimidazole-4-carboxamide + Phosphoribosyl pyrophosphate; catalysed by Adenine phosphoribosyltransferase (Aprt); EC 2.4.2.7; in Cytoplasm
21. Water + Guanosine triphosphate => Guanosine monophosphate + Pyrophosphate; catalysed by Inosine triphosphate pyrophosphatase (Itpa); EC 3.6.1.19; in Cytoplasm
22. Adenosine monophosphate + Water <=> Inosinic acid + Ammonia; catalysed by AMP deaminase 1 (Ampd1); EC 3.5.4.6; in Cytoplasm
23. Inosinic acid + Water <=> Phosphoribosyl formamidocarboxamide; catalysed by Bifunctional purine biosynthesis protein PURH (Atic); in Cytoplasm
24. Inosinic acid + Water + NAD => NADH + Xanthylic acid; catalysed by Inosine-5'-monophosphate dehydrogenase 1 (Impdh1); EC 1.1.1.205; in Cytoplasm
25. Adenosine triphosphate + Ammonia + Xanthylic acid => Adenosine monophosphate + Guanosine monophosphate + Pyrophosphate; catalysed by GMP synthase [glutamine-hydrolyzing] (Gmps); EC 6.3.5.2; in Cytoplasm
26. Water + Xanthylic acid => Xanthosine + Phosphate; catalysed by Cytosolic purine 5'-nucleotidase (Nt5dc2); EC 3.1.3.5; in Cytoplasm
27. Xanthosine + Phosphate <=> Ribose 1-phosphate + Xanthine; catalysed by Purine nucleoside phosphorylase (Pnp); EC 2.4.2.1; in Cytoplasm
28. Xanthylic acid + Pyrophosphate <=> Phosphoribosyl pyrophosphate + Xanthine; catalysed by Hypoxanthine-guanine phosphoribosyltransferase (Hprt1); EC 2.4.2.8; in Cytoplasm
29. Inosinic acid + Ammonia + NADP <=> Guanosine monophosphate + NADPH; catalysed by GMP reductase 1 (Gmpr); EC 1.7.1.7; in Cytoplasm
30. Inosinic acid + Water => Inosine + Phosphate; catalysed by Cytosolic purine 5'-nucleotidase (Nt5dc2); EC 3.1.3.5; in Cytoplasm
31. Inosine + Phosphate <=> Ribose 1-phosphate + Hypoxanthine; catalysed by Purine nucleoside phosphorylase (Pnp); EC 2.4.2.1; in Cytoplasm
32. Hypoxanthine + Oxygen + Water => Xanthine + Hydrogen peroxide; catalysed by Xanthine dehydrogenase/oxidase (Xdh); in Peroxisome
33. Inosinic acid + Pyrophosphate <=> Hypoxanthine + Phosphoribosyl pyrophosphate; catalysed by Hypoxanthine-guanine phosphoribosyltransferase (Hprt1); EC 2.4.2.8; in Cytoplasm
34. L-Aspartic acid + Inosinic acid + Guanosine triphosphate <=> Adenylsuccinic acid + Phosphate + Guanosine diphosphate; catalysed by Adenylosuccinate synthetase isozyme 2 (Adss2); EC 6.3.4.4; in Cytoplasm
35. Adenylsuccinic acid <=> Fumaric acid + Adenosine monophosphate; catalysed by Adenylosuccinate lyase (Adsl); EC 4.3.2.2; in Cytoplasm
36. Water + Adenosine => Inosine + Ammonia; catalysed by Adenosine deaminase (Ada); EC 3.5.4.4; in Cytoplasm
37. Adenosine + Phosphate <=> Ribose 1-phosphate + Adenine; catalysed by Purine nucleoside phosphorylase (Pnp); EC 2.4.2.1; in Cytoplasm
38. Adenosine monophosphate + Pyrophosphate <=> Phosphoribosyl pyrophosphate + Adenine; catalysed by Adenine phosphoribosyltransferase (Aprt); EC 2.4.2.7; in Cytoplasm
39. Water + Adenosine diphosphate <=> Adenosine monophosphate + Phosphoric acid; catalysed by Ectonucleoside triphosphate diphosphohydrolase 5 (Entpd5); in Endoplasmic Reticulum Membrane
40. Adenosine triphosphate + Water => Adenosine diphosphate + Phosphoric acid; catalysed by ATPase family AAA domain-containing protein 1 (Atad1); EC 3.6.1.3; in Peroxisome
41. Adenosine triphosphate => cAMP + Pyrophosphate; in Cytoplasm
42. Water + cAMP => Adenosine monophosphate; catalysed by cAMP-specific 3',5'-cyclic phosphodiesterase 4D (Pde4d); EC 3.1.4.53; in Cytoplasm
43. Deoxyadenosine monophosphate + Adenosine triphosphate <=> Adenosine diphosphate + dADP; catalysed by Adenylate kinase isoenzyme 1 (Ak1); in Cytoplasm
44. Adenosine triphosphate + dADP <=> Deoxyadenosine triphosphate + Adenosine diphosphate; catalysed by Nucleoside diphosphate kinase 6 (Nme6); EC 2.7.4.6; in Cytoplasm
45. dADP + Thioredoxin (Txn1) + Water <=> Adenosine diphosphate + Thioredoxin (Txn1); catalysed by Ribonucleoside-diphosphate reductase 1 (Rrm1, Rrm2); EC 1.17.4.1; in Cytosol
46. dADP + Phosphate => Deoxyadenosine triphosphate + Water; catalysed by Ectonucleoside triphosphate diphosphohydrolase 5 (Entpd5); in Endoplasmic Reticulum
47. Deoxyadenosine monophosphate + Water <=> Deoxyadenosine + Phosphoric acid; catalysed by Cytosolic purine 5'-nucleotidase (Nt5dc2); EC 3.1.3.5; in Cytoplasm
48. Deoxyadenosine + Phosphate <=> Deoxyribose 1-phosphate + Adenine; catalysed by Purine nucleoside phosphorylase (Pnp); EC 2.4.2.1; in Cytoplasm
49. Deoxyadenosine + Water <=> Deoxyinosine + Ammonia; catalysed by Adenosine deaminase (Ada); EC 3.5.4.4; in Cytoplasm
50. Deoxyinosine + Phosphate <=> Deoxyribose 1-phosphate + Hypoxanthine; catalysed by Purine nucleoside phosphorylase (Pnp); EC 2.4.2.1; in Cytoplasm
51. Guanosine triphosphate => Guanosine 2',3'-cyclic phosphate + Pyrophosphate; catalysed by Guanylate cyclase (Gucy1b1, Gucy1a2); EC 4.6.1.2; in Cytoplasm
52. Water + Guanosine 2',3'-cyclic phosphate => Guanosine monophosphate; catalysed by cAMP and cAMP-inhibited cGMP 3',5'-cyclic phosphodiesterase 10A (Pde10a); in Cytoplasm
53. dGDP + Thioredoxin (Txn1) + Water <=> Guanosine diphosphate + Thioredoxin (Txn1); catalysed by Ribonucleoside-diphosphate reductase 1 (Rrm1, Rrm2); EC 1.17.4.1; in Cytosol
54. Water + Adenosine triphosphate + 5'-Phosphoribosyl-N-formylglycinamide + L-Glutamine => L-Glutamic acid + Adenosine diphosphate + Phosphoric acid + Phosphoribosylformylglycineamidine; catalysed by Phosphoribosylformylglycinamidine synthase; EC 6.3.5.3; in Cytoplasm
55. 5-Phosphoribosylamine + L-Glutamic acid + Pyrophosphate <=> Water + Phosphoribosyl pyrophosphate + L-Glutamine; catalysed by Amidophosphoribosyltransferase (Ppat); EC 2.4.2.14; in Cytoplasm
56. Adenosine triphosphate + Phosphoribosylformylglycineamidine => Phosphate + Adenosine diphosphate + 5-Aminoimidazole ribonucleotide; catalysed by Trifunctional purine biosynthetic protein adenosine-3 (Gart); in Cytosol
57. Adenosine triphosphate + dGDP => dGTP + Adenosine diphosphate; catalysed by Nucleoside diphosphate kinase 6 (Nme6); EC 2.7.4.6; in Cytoplasm
58. 2'-Deoxyguanosine 5'-monophosphate + Adenosine triphosphate <=> Adenosine diphosphate + dGDP; catalysed by Guanylate kinase 1, isoform CRA_b (Guk1); EC 2.7.4.8; in Cytoplasm
59. 2'-Deoxyguanosine 5'-monophosphate + Water <=> Deoxyguanosine + Phosphate; catalysed by Cytosolic purine 5'-nucleotidase (Nt5dc2); EC 3.1.3.5; in Cytoplasm
60. Adenosine triphosphate + Deoxyguanosine <=> Adenosine diphosphate + 2'-Deoxyguanosine 5'-monophosphate; catalysed by Deoxyguanosine kinase (Dck); EC 2.7.1.113; in Mitochondrion
61. Deoxyguanosine + Phosphate <=> Deoxyribose 1-phosphate + Guanine; catalysed by Purine nucleoside phosphorylase (Pnp); EC 2.4.2.1; in Cytoplasm
62. IDP + Water => Inosinic acid + Phosphate; catalysed by Ectonucleoside triphosphate diphosphohydrolase 8 (Entpd8); EC 3.6.1.5; in Cytoplasm
63. Water + Inosine triphosphate => Inosinic acid + Pyrophosphate; catalysed by Inosine triphosphate pyrophosphatase (Itpa); EC 3.6.1.19; in Cytoplasm
64. IDP + Adenosine triphosphate <=> Inosine triphosphate + Adenosine diphosphate; catalysed by Nucleoside diphosphate kinase 6 (Nme6); EC 2.7.4.6; in Cytoplasm
65. Water + Inosine triphosphate => IDP + Phosphate; catalysed by Ectonucleoside triphosphate diphosphohydrolase 8 (Entpd8); EC 3.6.1.5; in Cytoplasm

Linked pathways
Pentose Phosphate Pathway (SMP0000031) via Phosphoribosyl pyrophosphate

Proteins
Ectonucleoside triphosphate diphosphohydrolase 8 (Entpd8, Q5DRK1); Guanylate kinase 1, isoform CRA_b (Guk1, Q71RR7); 5'-nucleotidase domain-containing protein 2 (Nt5dc2, Q5M7U9); Deoxycytidine kinase (Dck, P48769); Adenine phosphoribosyltransferase (Aprt, P36972); Purine nucleoside phosphorylase (Pnp, A6KEC5); Hypoxanthine-guanine phosphoribosyltransferase (Hprt1, Q62926); Guanine deaminase (Gda, Q9WTT6); ADP-sugar pyrophosphatase (Nudt5, Q6AY63); Bis(5'-nucleosyl)-tetraphosphatase [asymmetrical] (Nudt2, Q6PEC0); Ectonucleoside triphosphate diphosphohydrolase 5 (Entpd5, Q6P6S9); Nucleoside diphosphate kinase 6 (Nme6, O88426); GMP synthase [glutamine-hydrolyzing] (Gmps, Q4V7C6); Amidophosphoribosyltransferase (Ppat, P35433); Thioredoxin (Txn1, P11232); Ribonucleoside-diphosphate reductase (Rrm1, Q5U2Q5); Ribonucleoside-diphosphate reductase subunit M2 (Rrm2, Q4KLN6); Adenylosuccinate synthetase isozyme 2 (Adss2, D4AEP0); AMP deaminase 1 (Ampd1, Q6LDJ4); ATPase family AAA domain-containing protein 1 (Atad1, B3STU2); Adenosine deaminase (Ada, Q920P6); Adenylate kinase isoenzyme 1 (Ak1, Q9JJN3); cAMP-specific 3',5'-cyclic phosphodiesterase 4D (Pde4d, Q8CG06); Xanthine dehydrogenase/oxidase (Xdh, Q63157); Guanylate cyclase soluble subunit alpha-2 (Gucy1a2, Q54A43); Guanylate cyclase soluble subunit beta-1 (Gucy1b1, Q8CH88); cAMP and cAMP-inhibited cGMP 3',5'-cyclic phosphodiesterase 10A (Pde10a, Q9QYJ5); Ribose-phosphate pyrophosphokinase 1 (Prps1, Q5M8A4); Phosphoribosylformylglycinamidine synthase; Multifunctional protein ADE2 (Paics, P51583); Trifunctional purine biosynthetic protein adenosine-3 (Gart, G3V918); Inosine triphosphate pyrophosphatase (Itpa, D3ZW55); Bifunctional purine biosynthesis protein PURH (Atic, Q6IN16); GMP reductase 1 (Gmpr, Q9Z244); Inosine-5'-monophosphate dehydrogenase 1 (Impdh1, D3ZLZ7); Adenylosuccinate lyase (Adsl, D3ZW08)

Metabolites
10-Formyltetrahydrofolate; 2'-Deoxyguanosine 5'-monophosphate; 5'-Phosphoribosyl-N-formylglycinamide; 5-Aminoimidazole ribonucleotide; 5-Aminoimidazole-4-carboxamide; 5-Phosphoribosylamine; 5-amino-1-(5-phospho-D-ribosyl)imidazole-4-carboxylate; AICAR; Adenine; Adenosine; Adenosine diphosphate; Adenosine diphosphate ribose; Adenosine monophosphate; Adenosine triphosphate; Adenylsuccinic acid; Ammonia; Carbon dioxide; D-Ribose 5-phosphate; Deoxyadenosine; Deoxyadenosine monophosphate; Deoxyadenosine triphosphate; Deoxyguanosine; Deoxyinosine; Deoxyribose 1-phosphate; Diguanosine tetraphosphate; Fumaric acid; Glycine; Glycineamideribotide; Guanine; Guanosine; Guanosine 2',3'-cyclic phosphate; Guanosine diphosphate; Guanosine monophosphate; Guanosine triphosphate; Hydrogen peroxide; Hypoxanthine; IDP; Inosine; Inosine triphosphate; Inosinic acid; L-Aspartic acid; L-Glutamic acid; L-Glutamine; NAD; NADH; NADP; NADPH; Oxygen; Phosphate; Phosphoribosyl formamidocarboxamide; Phosphoribosyl pyrophosphate; Phosphoribosylformylglycineamidine; Phosphoric acid; Pyrophosphate; Ribose 1-phosphate; SAICAR; Tetrahydrofolic acid; Uric acid; Water; Xanthine; Xanthosine; Xanthylic acid; cAMP; dADP; dGDP; dGTP

Description
Lesch-Nyhan Syndrome is a syndrome identified through its neurological, behavioural metabolic impact. It is characterized by a mental deficit and self-mutilation, accompanied with an overproduction of uric acid. A mutation of the HPRT1 gene are responsible for this condition, as they cause the enzyme hypoxanthine phosphoribosyltransferase 1 to be present in extremely low levels or absent altogether. This causes an overproduction of uric acid as the purines are not recycled, but only broken down. This gene is also connected to dopamine production, which a lack of causes smooth muscle function to suffer, resulting in dystonia, ballismus and chorea. Patients are usually unable to walk, and the connection between a lack of hypoxanthine phosphoribosyltransferase 1 and the behavioural abnormalities associated with this condition are unknown.

References
PMID 20301328, PMID 15489334, PMID 10453732, PMID 17095758, PMID 15632090, PMID 15326124, PMID 7821805, PMID 22673903, PMID 8112572, PMID 19343716, PMID 1783384, PMID 1781355, PMID 1373820, PMID 2822704, PMID 2555779, PMID 2154494

Pathway: Lesch-Nyhan Syndrome (LNS) (SMP0120728, PW121987)